Subunit: LMNB2
Organism: Homo sapiens

Predicted complexes listed under this subunit:
1. FBN2, LMNB2 [hu.MAP]
2. SPARC, CUX1, LMNB2 [hu.MAP2]
3. SPARC, LMNB2, CUX1 [hu.MAP2]
4. CAPN1, APEH, ACADVL, LMNB2, CD109 [hu.MAP2]